Organism: Bradyrhizobium huanghuaihaiense. Proteins placed by automatic annotation (unreviewed entries).

Member: 3-hydroxyisobutyrate dehydrogenase (EC 1.1.1.31). Genes: IQ16_02573 (A0A562RS09)
  3-hydroxy-2-methylpropanoate + NAD(+) = 2-methyl-3-oxopropanoate + NADH + H(+) [RHEA:17681]

Pathway: L-valine degradation (amino-acid degradation) in Bradyrhizobium huanghuaihaiense.
